Pyridoxal 5'-phosphate salvage in Allobosea caraganae

Class: Cofactor metabolism. Proteins placed by automatic annotation (unreviewed entries).

Sub-pathway: pyridoxal 5'-phosphate from pyridoxal
Step 1 of 1: pyridoxal kinase (EC 2.7.1.35). Genes: pdxY (DWE98_00920, A0A370LB11)
  pyridoxal + ATP = pyridoxal 5'-phosphate + ADP + H(+) [RHEA:10224]

Sub-pathway: pyridoxal 5'-phosphate from pyridoxine 5'-phosphate
Step 1 of 1: pyridoxal 5'-phosphate synthase (EC 1.4.3.5). Genes: pdxH (DWE98_26580, A0A370KYI3)
  pyridoxine 5'-phosphate + O2 = pyridoxal 5'-phosphate + H2O2 [RHEA:15149]
  pyridoxamine 5'-phosphate + O2 + H2O = pyridoxal 5'-phosphate + H2O2 + NH4(+) [RHEA:15817]
